Phospholipid metabolism in Cryobacterium frigoriphilum

Class: Lipid metabolism. Proteins placed by automatic annotation (unreviewed entries).

Other members. Genes: pgsA (E3T55_11875, A0A4R8ZY23), E3T55_07935 (A0A4V3IRF8)
